Organism: Punica granatum
Source: MapMan bin assignment (PLAZA 5.0)

Genes assigned to this bin (3):
- PGR102G3215
- PGR119G1619
- PGR119G2340

MapMan bin: Photosynthesis > photophosphorylation > chlororespiration > NADH dehydrogenase-like (NDH) complex > assembly and maintenance > Cpn60 chaperonin heterodimer > subunit beta
Identifier: 1.1.8.1.6.2.2
Parent bin: Photosynthesis > photophosphorylation > chlororespiration > NADH dehydrogenase-like (NDH) complex > assembly and maintenance > Cpn60 chaperonin heterodimer
